UMP biosynthesis via salvage pathway in Halomonas nitroreducens

Class: Pyrimidine metabolism. Proteins placed by automatic annotation (unreviewed entries).

Sub-pathway: UMP from uracil
Step 1 of 1: uracil phosphoribosyltransferase (EC 2.4.2.9). Genes: upp (EKG36_16260, A0A431UZX9)
  UMP + diphosphate = 5-phospho-alpha-D-ribose 1-diphosphate + uracil [RHEA:13017]
